Path2Models BMID000000141102: Glucosinolate biosynthesis
Organism: Pelotomaculum thermopropionicum (strain DSM 13744 / JCM 10971 / SI)
3 reactions and 1 gene.
The model assigns no subsystems; reactions are grouped by the KEGG pathway of their KEGG reaction, so a group may be only a fragment of its pathway. Arrows are two-way because the pipeline did not curate directions.

reaction | equation | compartment | EC | gene rule | PMID
L-Valine:2-oxoglutarate aminotransferase | 3-methyl-2-oxobutanoate + L-glutamate ⇌ L-valine zwitterion + 2-oxoglutarate | intracellular | 2.6.1.42, 2.6.1.6 | PTH_0525 | -
L-Isoleucine:2-oxoglutarate aminotransferase | 2-oxoglutarate + L-isoleucine zwitterion ⇌ (S)-3-methyl-2-oxovalerate + L-glutamate | intracellular | 2.6.1.42, 2.6.1.67 | PTH_0525 | -
L-Leucine:2-oxoglutarate aminotransferase | 4-methyl-2-oxopentanoate + L-glutamate ⇌ L-leucine zwitterion + 2-oxoglutarate | intracellular | 2.6.1.42, 2.6.1.6, 2.6.1.67 | PTH_0525 | -